# Hippo signaling pathway - multiple species - Clavelina lepadiformis (light-bulb sea squirt)
KEGG pathway clep04392
Organism: Clavelina lepadiformis (light-bulb sea squirt) (Eukaryotes > Animals > other Chordates > Tunicates)
The steps and any description are KEGG's general ones. This genome's genes are matched to them by orthology.
Only part of this genome's gene assignments is listed here.
Class: Environmental Information Processing > Signal transduction

[Interactions and regulation (reference wiring, genes placed by orthology)]
  143471246 [FAT4] indirectly activates the complex of 143448259 [NF2] + 143445952 [FRMD6].
  143465134 [LATS1_2] inhibits 143466246 [YAP1] by phosphorylation.
  143466246 [YAP1] binds 143451303 [TEAD].
  143471246 [FAT4] indirectly activates 143448259 [NF2].
  143465134 [LATS1_2] inhibits 143466246 [YAP1].

[Genes]
  143465134: serine/threonine-protein kinase LATS1/2 [K08791; EC 2.7.11.1]
  143451303: transcriptional enhancer factor [K09448]
  143464714: Ras association domain-containing protein 2/4 [K09851]
  143471246: protocadherin Fat 4 [K16669]
  143448259: merlin [K16684]
  143445154: scaffold protein salvador [K16686]
  143466246: transcriptional coactivator YAP1 [K16687]
  143445952: FERM domain-containing protein 6 [K16822]
